Glycolate biosynthesis in Chromohalobacter marismortui

Class: Organic acid metabolism. Proteins placed by automatic annotation (unreviewed entries).

Sub-pathway: glycolate from 2-phosphoglycolate
Step 1 of 1: phosphoglycolate phosphatase (EC 3.1.3.18). Genes: C8E00_103523 (A0A4R7NR92)
  2-phosphoglycolate + H2O = glycolate + phosphate [RHEA:14369]
